Phytohormone action > auxin > transport
Actinidia chinensis, MapMan bin assignment (PLAZA 5.0)

Identifier: 11.2.4
Parent bin: Phytohormone action > auxin
Child terms with annotated genes: Phytohormone action > auxin > transport > polar auxin transport (19); Phytohormone action > auxin > transport > auxin efflux transporter (PILS) (8); Phytohormone action > auxin > transport > auxin efflux transporter (ABCB19) (1)

Phytohormone action > auxin > transport > polar auxin transport (19):
Actinidia01579 Actinidia03830 Actinidia04127 Actinidia04128 Actinidia06075 Actinidia06810 Actinidia10675 Actinidia14973 Actinidia15161 Actinidia17961 Actinidia18083 Actinidia22007 Actinidia23570 Actinidia28133 Actinidia28134 Actinidia36666 Actinidia37877 Actinidia39840 Actinidia40450

Phytohormone action > auxin > transport > auxin efflux transporter (PILS) (8):
- Actinidia28749
- Actinidia36357
- Actinidia15531
- Actinidia15918
- Actinidia22862
- Actinidia29006
- Actinidia14947
- Actinidia11476

Phytohormone action > auxin > transport > auxin efflux transporter (ABCB19) (1):
- Actinidia06082
